Generation of superoxide radicals

Organism: Manihot esculenta
Source: Plant Reactome R-MES-9607185

Inferred computationally, by protein orthology, from the curated rice pathway; names of forms and residue numbers follow that pathway's proteins.

Part of: Reactive oxygen species (ROS) homeostasis

Steps (the source gives no order):

Reaction 1: RBOH generate superoxide from oxygen in plastid
Inputs: NADPH [plastid stroma] + 2 O2 [plastid]
Outputs: H+ [plastid stroma] + NADP+ [plastid stroma] + 2 O2.- [chloroplast]
Catalysed by: RBOH / NADPH oxidase [chloroplast thylakoid membrane], superoxide-generating NAD(P)H oxidase activity (EC 1.6.3)
Where:
  O2.- = superoxide
  RBOH / NADPH oxidase = any of RBOHE, RBOHF
Leads on, in another pathway, to: Superoxide dismutase plastid (in Removal of superoxide radicals)

Reaction 2: RBOHs generate superoxide from oxygen during respiration in the mitochondria
Inputs: NADPH + 2 O2
Outputs: H+ + NADP+ + 2 O2.-
Compartment: mitochondrial matrix
Catalysed by: RBOH / NADPH oxidases [mitochondrion], superoxide-generating NAD(P)H oxidase activity (EC 1.6.3)
Where:
  RBOH / NADPH oxidases = any of Homologues of RBOHA, LOC110604283
  Homologues of RBOHA = any of LOC110608137, LOC110609718
Leads on, in another pathway, to: Superoxide dismutase mt (in Removal of superoxide radicals)

Reaction 3: RBOHs generate superoxide from oxygen in plasma membrane
Inputs: O2 + NADPH
Outputs: NADP+ + H+ + O2.-
Compartment: cytosol
Catalysed by: LOC110620514 [plasma membrane], superoxide-generating NAD(P)H oxidase activity (EC 1.6.3)
Leads on, in another pathway, to: Superoxide dismutase cytosol (in Removal of superoxide radicals)

Reaction 4: Phosphorylation of RBOHH
Inputs: ATP [cytosol] + LOC110620514 [plasma membrane]
Outputs: ADP [cytosol] + phospho-Manes.08G118500.v8.1 (LOC110620514) [plasma membrane]
Catalysed by: CPK 5/13 [cytosol], obsolete calcium-dependent protein kinase activity
Where:
  phospho-Manes.08G118500.v8.1 (LOC110620514): with phosphorylated residue
  CPK 5/13 = any of CPK13, CPK5

Reaction 5: peroxidase (ROS generating) activity in extracellular matrix
Inputs: 2 H2O + 2 phenoxyl radical of a phenolic donor
Outputs: H2O2 + 2 phenolic donor
Compartment: extracellular region
Where:
  phenoxyl radical of a phenolic donor = phenolic radical donor
Leads on, in another pathway, to: peroxidase (oxidase) activity in extracellular matrix (in Removal of superoxide radicals)

Reaction 6: Expression of peroxidases
Outputs: Homologues of OsPRX95
Compartment: extracellular region
Positive regulators: EGT2TF complex [nucleoplasm]
Where:
  Homologues of OsPRX95 = any of OsPRX95 (LOC110604156), OsPRX95 (LOC110604383), OsPRX95 (LOC110604155)
  EGT2TF complex = complex of 8 Homologues of OsEGT2
  Homologues of OsEGT2 = any of LOC110629060, LOC110628747

Genes (9): LOC110604155, LOC110604156, LOC110604283, LOC110604383, LOC110608137, LOC110609718, LOC110620514, LOC110628747, LOC110629060
Oryza sativa Japonica Group genes: CPK13, CPK5, RBOHE, RBOHF